Phosphatidylglycerol biosynthesis in Eudyptula minor

Class: Phospholipid metabolism. Proteins placed by automatic annotation (unreviewed entries).

Sub-pathway: phosphatidylglycerol from CDP-diacylglycerol
Step 1 of 2: CDP-diacylglycerol--glycerol-3-phosphate 1-phosphatidyltransferase (EC 2.7.8.5). Genes: PGS1 (FQV19_0012738, A0A8J4MZY2)
  a CDP-1,2-diacyl-sn-glycerol + sn-glycerol 3-phosphate = a 1,2-diacyl-sn-glycero-3-phospho-(1'-sn-glycero-3'-phosphate) + CMP + H(+) [RHEA:12593]
